# Nucleotide metabolism > pyrimidines > catabolism > dihydopyrimidine aminohydrolase (PYD2)

Organism: Olea europaea
Source: MapMan bin assignment (PLAZA 5.0)

Genes assigned to this bin (1):
- Oeu013460.1

Identifier: 6.2.4.4
Parent bin: Nucleotide metabolism > pyrimidines > catabolism
